RNA biosynthesis > RNA polymerase II-dependent transcription > transcription co-activation > MEDIATOR complex > middle module > component MED21
Zea mays, MapMan bin assignment (PLAZA 5.0)

Identifier: 15.3.4.4.2.5
Parent bin: RNA biosynthesis > RNA polymerase II-dependent transcription > transcription co-activation > MEDIATOR complex > middle module

Genes assigned to this bin (1):
- LOC100383822 (uncharacterized LOC100383822)
